# Folate transport and metabolism - Staphylococcus lloydii
KEGG pathway sllo04981
Organism: Staphylococcus lloydii (Prokaryotes > Bacteria > Bacilli > Staphylococcus)
Derived from the reference map by orthology, which does not show that the pathway is active here.
Class: Organismal Systems > Digestive system

Genes:
ISP08_06480: 5-formyltetrahydrofolate cyclo-ligase [K01934; EC 6.3.3.2]
ISP08_07015: dihydrofolate reductase [K00287; EC 1.5.1.3]
ISP08_04070: serine hydroxymethyltransferase [K00600; EC 2.1.2.1]
ISP08_07010: thymidylate synthase [K00560; EC 2.1.1.45]
mmuM (ISP08_00795): homocysteine S-methyltransferase [K00547; EC 2.1.1.10]
